A KEGG organism pathway
Organism: Tichowtungia aerotolerans (Prokaryotes > Bacteria > Kiritimatiellota > Tichowtungia)
Derived from the reference map by orthology, which does not show that the pathway is active here.

Reactions:
* UDP-glucose <=> UDP-glucuronate. UDP-glucose + H2O + 2 NAD+ <=> UDP-glucuronate + 2 NADH + 2 H+ (R00286, EC 1.1.1.22). Catalysed by UDPglucose 6-dehydrogenase: GT409_01735.
* D-Glucose 1-phosphate => UDP-glucose. UTP + D-Glucose 1-phosphate <=> Diphosphate + UDP-glucose (R00289, EC 2.7.7.64). Catalysed by UDP-sugar pyrophosphorylase: GT409_04725.
* D-Glucuronate <=> D-Fructuronate (R01482, EC 5.3.1.12). Catalysed by glucuronate isomerase: uxaC (GT409_04830).
* D-Mannonate <=> 2-Dehydro-3-deoxy-D-gluconate. D-Mannonate <=> 2-Dehydro-3-deoxy-D-gluconate + H2O (R05606, EC 4.2.1.8). Catalysed by mannonate dehydratase: GT409_05175.
* D-Galacturonate <=> D-Tagaturonate (R01983, EC 5.3.1.12). Catalysed by glucuronate isomerase: uxaC.
* D-Glucuronate 1-phosphate <=> UDP-glucuronate. UTP + D-Glucuronate 1-phosphate <=> Diphosphate + UDP-glucuronate (R01381, EC 2.7.7.64). Catalysed by UDP-sugar pyrophosphorylase: GT409_04725.
* L-Xylulose <=> L-Xylulose 1-phosphate. ATP + L-Xylulose <=> ADP + L-Xylulose 1-phosphate (R01902, EC 2.7.1.5). Catalysed by rhamnulokinase: GT409_01340.
* D-Ribulose 5-phosphate <=> D-Xylulose 5-phosphate (R01529, EC 5.1.3.1). Catalysed by ribulose-phosphate 3-epimerase: rpe (GT409_13680).
* D-Arabinose <=> D-Ribulose (R01577, EC 5.3.1.3). Catalysed by L-fucose/D-arabinose isomerase: GT409_08110, GT409_08215.
* D-Ribulose <=> D-Ribulose 5-phosphate. ATP + D-Ribulose <=> ADP + D-Ribulose 5-phosphate (R01526, EC 2.7.1.16). Catalysed by L-ribulokinase: GT409_08115.
* D-Ribulose 1-phosphate <=> Glycerone phosphate + Glycolaldehyde (R12696, EC 4.1.2.17). Catalysed by L-fuculose-phosphate aldolase: GT409_15055.
* L-Ribulose <=> L-Ribulose 5-phosphate. ATP + L-Ribulose <=> ADP + L-Ribulose 5-phosphate (R02439, EC 2.7.1.16). Catalysed by L-ribulokinase: GT409_08115.

Name of this pathway: Pentose and glucuronate interconversions - Tichowtungia aerotolerans
KEGG pathway taer00040
Class: Metabolism > Carbohydrate metabolism
